RNA processing > RNA homeostasis > NGD No-Go Decay > peptidyl-tRNA hydrolase (VMS1)
Chenopodium quinoa, MapMan bin assignment (MapMan store resource 546)

Identifier: 16.4.7.3
Parent bin: RNA processing > RNA homeostasis > NGD No-Go Decay

Genes assigned to this bin (2):
- aur62004233-ra
- aur62013615-ra
